EMBL GEMs Desulfovermiculus halophilus DSM 18834: Purine and Pyrimidine Biosynthesis
Organism: Desulfovermiculus halophilus DSM 18834
23 reactions and 22 genes.
The model file names no subsystems; reactions are grouped by the subsystem or pathway that their identifiers have in BiGG, VMH, KEGG or MetaCyc, so a group may be only a fragment of its pathway.

- L-Aspartate + GTP + IMP → N6-(1,2-Dicarboxyethyl)-AMP + GDP + 2 H+ + Phosphate in the cytosol. Adenylosuccinate synthase (EC 6.3.4.4), encoded by WP_034621238.1.
- N6-(1,2-Dicarboxyethyl)-AMP ⇌ AMP + Fumarate in the cytosol. Adenylsuccinate lyase (EC 4.3.2.2), encoded by WP_027369859.1.
- (S)-2-[5-Amino-1-(5-phospho-D-ribosyl)imidazole-4-carboxamido]succinate ⇌ 5-Amino-1-(5-Phospho-D-ribosyl)imidazole-4-carboxamide + Fumarate in the cytosol. Adenylosuccinate lyase (EC 4.3.2.2), encoded by WP_027369859.1.
- 10-Formyltetrahydrofolate + 5-Amino-1-(5-Phospho-D-ribosyl)imidazole-4-carboxamide ⇌ 5-Formamido-1-(5-phospho-D-ribosyl)imidazole-4-carboxamide + 5,6,7,8-Tetrahydrofolate in the cytosol. Phosphoribosylaminoimidazolecarboxamide formyltransferase (EC 2.1.2.3), encoded by WP_027370991.1.
- H2O + IMP ⇌ 5-Formamido-1-(5-phospho-D-ribosyl)imidazole-4-carboxamide in the cytosol. IMP cyclohydrolase (EC 3.5.4.10), encoded by WP_027370991.1.
- 10-Formyltetrahydrofolate + N1-(5-Phospho-D-ribosyl)glycinamide ⇌ N2-Formyl-N1-(5-phospho-D-ribosyl)glycinamide + H+ + 5,6,7,8-Tetrahydrofolate in the cytosol. Phosphoribosylglycinamide formyltransferase (EC 2.1.2.2), encoded by WP_027369435.1.
- ATP + N2-Formyl-N1-(5-phospho-D-ribosyl)glycinamide + L-Glutamine + H2O → ADP + 2-(Formamido)-N1-(5-phospho-D-ribosyl)acetamidine + L-Glutamate + H+ + Phosphate in the cytosol. Phosphoribosylformylglycinamidine synthase (EC 6.3.5.3), encoded by WP_027369480.1 and WP_034621876.1.
- ATP + 2-(Formamido)-N1-(5-phospho-D-ribosyl)acetamidine → ADP + 5-amino-1-(5-phospho-D-ribosyl)imidazole + 2 H+ + Phosphate in the cytosol. Phosphoribosylaminoimidazole synthase (EC 6.3.3.1), encoded by WP_027369693.1 or WP_027369699.1.
- 5-amino-1-(5-phospho-D-ribosyl)imidazole + ATP + Bicarbonate → 5-phosphoribosyl-5-carboxyaminoimidazole + ADP + H+ + Phosphate in the cytosol. Phosphoribosylaminoimidazole carboxylase (EC 6.3.4.18), encoded by WP_027369847.1.
- 5-amino-1-(5-phospho-D-ribosyl)imidazole-4-carboxylate ⇌ 5-phosphoribosyl-5-carboxyaminoimidazole in the cytosol. Phosphoribosylaminoimidazole carboxylase (mutase rxn) (EC 5.4.99.18), encoded by WP_027369704.1 or WP_027369847.1.
- L-Aspartate + Carbamoyl phosphate → N-Carbamoyl-L-aspartate + H+ + Phosphate in the cytosol. Aspartate carbamoyltransferase (EC 2.1.3.2), encoded by WP_027370626.1.
- (S)-Dihydroorotate + H2O ⇌ N-Carbamoyl-L-aspartate + H+ in the cytosol. Dihydroorotase (EC 3.5.2.3), encoded by WP_027370625.1.
- ATP + L-Glutamine + H2O + UTP → ADP + CTP + L-Glutamate + 2 H+ + Phosphate in the cytosol. CTP synthase (glutamine) (EC 6.3.4.2), encoded by WP_027370153.1.
- (S)-Dihydroorotate + Menaquinone 8 → Menaquinol 8 + Orotate in the cytosol. Dihydroorotic acid (menaquinone-8), encoded by WP_027370225.1 and WP_034621988.1.
- Orotidine 5'-phosphate + Diphosphate ⇌ Orotate + 5-Phospho-alpha-D-ribose 1-diphosphate in the cytosol. Orotate phosphoribosyltransferase (EC 2.4.2.10), encoded by WP_027369858.1.
- L-Glutamine + H2O + 5-Phospho-alpha-D-ribose 1-diphosphate → L-Glutamate + Diphosphate + 5-Phospho-beta-D-ribosylamine in the cytosol. Glutamine phosphoribosyldiphosphate amidotransferase (EC 2.4.2.14), encoded by WP_027371555.1.
- ATP + Glycine + 5-Phospho-beta-D-ribosylamine ⇌ ADP + N1-(5-Phospho-D-ribosyl)glycinamide + H+ + Phosphate in the cytosol. Phosphoribosylglycinamide synthase (EC 6.3.4.13), encoded by WP_027369699.1.
- (S)-Dihydroorotate + O2 → Hydrogen peroxide + Orotate in the cytosol. Dihydoorotic acid dehydrogenase  irreversible (EC 1.3.99.11), no gene assigned.
- H2O + IMP + NAD+ → H+ + NADH + Xanthosine 5'-phosphate in the cytosol. IMP dehydrogenase (EC 1.1.1.205), encoded by WP_027370330.1 or WP_084288205.1.
- ATP + Ammonium + Xanthosine 5'-phosphate → AMP + GMP + 2 H+ + Diphosphate in the cytosol. GMP synthase (EC 6.3.5.2), encoded by WP_027370329.1.
- ATP + L-Glutamine + H2O + Xanthosine 5'-phosphate → AMP + L-Glutamate + GMP + 2 H+ + Diphosphate in the cytosol. GMP synthase (EC 6.3.5.2), encoded by WP_027370329.1.
- H+ + Orotidine 5'-phosphate → CO2 + UMP in the cytosol. Orotidine-5'-phosphate decarboxylase (EC 4.1.1.23), encoded by WP_027371199.1.
- 5-amino-1-(5-phospho-D-ribosyl)imidazole-4-carboxylate + L-Aspartate + ATP → (S)-2-[5-Amino-1-(5-phospho-D-ribosyl)imidazole-4-carboxamido]succinate + ADP + H+ + Phosphate in the cytosol. Phosphoribosylaminoimidazolesuccinocarboxamide synthase (EC 6.3.2.6), encoded by WP_027370931.1.

Genes: WP_027369859.1, WP_034621238.1, WP_027370991.1, WP_027369847.1, WP_027369704.1, WP_027370626.1, WP_027370153.1, WP_027370225.1, WP_034621988.1, WP_027370625.1, WP_027369435.1, WP_027371555.1, WP_027370329.1, WP_027370330.1, WP_084288205.1, WP_027371199.1, WP_027369858.1, WP_027369699.1, WP_027369693.1, WP_027370931.1, WP_027369480.1, WP_034621876.1